MapMan bin: Coenzyme metabolism > prenylquinone biosynthesis > ubiquinone biosynthesis
Species: Anthoceros agrestis
Database: MapMan bin assignment (PLAZA 5.0)
Identifier: 7.8.3
Parent bin: Coenzyme metabolism > prenylquinone biosynthesis
Child terms with annotated genes: Coenzyme metabolism > prenylquinone biosynthesis > ubiquinone biosynthesis > 4-hydroxybenzoate:polyprenyl diphosphate transferase (COQ2) (1); Coenzyme metabolism > prenylquinone biosynthesis > ubiquinone biosynthesis > hexaprenyldihydroxybenzoate O-methyltransferase (COQ3) (1); Coenzyme metabolism > prenylquinone biosynthesis > ubiquinone biosynthesis > C-methyltransferase (COQ5) (1)

Coenzyme metabolism > prenylquinone biosynthesis > ubiquinone biosynthesis > 4-hydroxybenzoate:polyprenyl diphosphate transferase (COQ2) (1):
AagrBONN_evm.TU.Sc2ySwM_340.154

Coenzyme metabolism > prenylquinone biosynthesis > ubiquinone biosynthesis > hexaprenyldihydroxybenzoate O-methyltransferase (COQ3) (1):
AagrBONN_evm.TU.Sc2ySwM_228.3026

Coenzyme metabolism > prenylquinone biosynthesis > ubiquinone biosynthesis > C-methyltransferase (COQ5) (1):
- AagrBONN_evm.TU.Sc2ySwM_117.468
